A KEGG organism pathway
Organism: Sulfuriroseicoccus oceanibius (Prokaryotes > Bacteria > Verrucomicrobiota > Sulfuriroseicoccus)
Genes are placed on KEGG's reference pathway by orthology. The organism may not use every step.

Genes:
* rpoD (G3M56_006420): RNA polymerase sigma factor RpoD [K03086]
* rpoN (G3M56_005935): RNA polymerase factor sigma-54 [K03092]

The pathway described above: Flagellar assembly - Sulfuriroseicoccus oceanibius
KEGG pathway soa02040
Class: Cellular Processes > Cell motility
